# Pentose and glucuronate interconversions - Carettochelys insculpta (pitted-shelled turtle)
KEGG pathway ciz00040
Organism: Carettochelys insculpta (pitted-shelled turtle) (Eukaryotes > Animals > Reptiles > Testudines)
The steps and any description are KEGG's general ones. This genome's genes are matched to them by orthology.
Only part of this genome's gene assignments is listed here.
Class: Metabolism > Carbohydrate metabolism

Glucuronate pathway (uronate pathway) (module M00014, complete in this genome)
(1) UDP-glucose <=> UDP-glucuronate. UDP-glucose + H2O + 2 NAD+ <=> UDP-glucuronate + 2 NADH + 2 H+ (R00286, EC 1.1.1.22). Catalysed by UDPglucose 6-dehydrogenase: UGDH (142012449).
(2) UDP-glucuronate <=> beta-D-Glucuronoside. UDP-glucuronate + ROH <=> UDP + beta-D-Glucuronoside (R01383, EC 2.4.1.17). Catalysed by glucuronosyltransferase: 142012883, 142017049.
(3) beta-D-Glucuronoside => D-Glucuronate. H2O + beta-D-Glucuronoside <=> D-Glucuronate + Alcohol (R01478, EC 3.2.1.31). Catalysed by beta-glucuronidase: GUSB (142022941); klotho: KL (142009024).
(4) D-Glucuronate <=> L-Gulonate. L-Gulonate + NADP+ <=> D-Glucuronate + NADPH + H+ (R01481, EC 1.1.1.2). Catalysed by alcohol dehydrogenase (NADP+): AKR1A1 (142017552).
(5) L-Gulonate <=> 3-Dehydro-L-gulonate. L-Gulonate + NAD+ <=> 3-Dehydro-L-gulonate + NADH + H+ (R02640, EC 1.1.1.45). Catalysed by L-gulonate 3-dehydrogenase: CRYL1 (142008182).
(6) 3-Dehydro-L-gulonate <=> L-Xylulose. 3-Dehydro-L-gulonate <=> L-Xylulose + CO2 (R01905, EC 4.1.1.34). Catalysed by dehydro-L-gulonate decarboxylase: BKGD (142007529).
(7) L-Xylulose <=> Xylitol. Xylitol + NADP+ <=> L-Xylulose + NADPH + H+ (R01904, EC 1.1.1.10). Catalysed by L-xylulose reductase: DCXR (142023382).
(8) Xylitol <=> D-Xylulose. Xylitol + NAD+ <=> D-Xylulose + NADH + H+ (R01896, EC 1.1.1.14). Catalysed by L-iditol 2-dehydrogenase: SORD (142019465).
(9) D-Xylulose <=> D-Xylulose 5-phosphate. ATP + D-Xylulose <=> ADP + D-Xylulose 5-phosphate (R01639, EC 2.7.1.17). Catalysed by xylulokinase: XYLB (142008131).

Further reactions
  D-Glucose 1-phosphate => UDP-glucose. UTP + D-Glucose 1-phosphate <=> Diphosphate + UDP-glucose (R00289, EC 2.7.7.9). Catalysed by UTP--glucose-1-phosphate uridylyltransferase: UGP2 (142010864).
  Xylitol <=> D-Xylose. Xylitol + NADP+ <=> D-Xylose + NADPH + H+ (R01431, EC 1.1.1.21). Catalysed by aldehyde reductase: 142007199, 142007200, 142019008.
  D-Xylose => D-Xylonolactone. D-Xylose + NADP+ <=> D-Xylonolactone + NADPH + H+ (R01430, EC 1.1.1.179). Catalysed by dihydrodiol dehydrogenase / D-xylose 1-dehydrogenase (NADP): 142024488, 142025264.
  D-Ribulose 5-phosphate <=> D-Xylulose 5-phosphate (R01529, EC 5.1.3.1). Catalysed by ribulose-phosphate 3-epimerase: RPE (142016655).
  D-Ribulose <=> D-Ribulose 5-phosphate. ATP + D-Ribulose <=> ADP + D-Ribulose 5-phosphate (R01526, EC 2.7.1.47). Catalysed by D-ribulokinase: FGGY (142017735).
  L-Arabitol <=> L-Arabinose. L-Arabitol + NAD+ <=> L-Arabinose + NADH + H+ (R01758, EC 1.1.1.21). Catalysed by aldehyde reductase: 142007199, 142007200, 142019008.
  L-Arabitol <=> L-Arabinose. L-Arabitol + NADP+ <=> L-Arabinose + NADPH + H+ (R01759, EC 1.1.1.21). Catalysed by aldehyde reductase: 142007199, 142007200, 142019008.
  D-Ribitol 5-phosphate <=> CDP-ribitol. CTP + D-Ribitol 5-phosphate <=> Diphosphate + CDP-ribitol (R02921, EC 2.7.7.40). Catalysed by D-ribitol-5-phosphate cytidylyltransferase: CRPPA (142007963).

Modules complete in this genome
  Ascorbate biosynthesis, animals, glucose-1P => ascorbate (M00129)
  Glucuronate pathway (uronate pathway) (M00014)
